Redox homeostasis > ascorbate-based redox regulation > ascorbate metabolism > L-galactose biosynthesis pathway > GDP-L-galactose phosphorylase (VTC2/5)
Beta vulgaris, MapMan bin assignment (PLAZA 5.0)

Identifier: 10.5.6.1.5
Parent bin: Redox homeostasis > ascorbate-based redox regulation > ascorbate metabolism > L-galactose biosynthesis pathway

Genes assigned to this bin (2):
- EL10Ac2g04467
- EL10Ac4g07748
